LPS lipid A biosynthesis in Granulicella aggregans

Class: Bacterial outer membrane biogenesis. Proteins placed by automatic annotation (unreviewed entries).

Member: glucosamine-1-phosphate N-acetyltransferase (EC 2.3.1.157); UDP-N-acetylglucosamine diphosphorylase (EC 2.7.7.23). Genes: glmU (HDF16_002378, A0A7W7ZDA5)
  alpha-D-glucosamine 1-phosphate + acetyl-CoA = N-acetyl-alpha-D-glucosamine 1-phosphate + CoA + H(+) [RHEA:13725]
  N-acetyl-alpha-D-glucosamine 1-phosphate + UTP + H(+) = UDP-N-acetyl-alpha-D-glucosamine + diphosphate [RHEA:13509]
Member: UDP-3-O-(3-hydroxymyristoyl)glucosamine N-acyltransferase (EC 2.3.1.191). Genes: lpxD (HDF16_004223, A0A7W7ZGM0)
  a UDP-3-O-[(3R)-3-hydroxyacyl]-alpha-D-glucosamine + a (3R)-hydroxyacyl-[ACP] = a UDP-2-N,3-O-bis[(3R)-3-hydroxyacyl]-alpha-D-glucosamine + holo-[ACP] + H(+) [RHEA:53836]
